Organism: Zea mays B97
Source: MaizeGDB_E2P2_B97 E2P2 pathway table (computationally predicted pathway/genome database)

Reactions in order:
1. H2O + β-D-fructose 2,6-bisphosphate => phosphate + β-D-fructofuranose 6-phosphate (EC 3.1.3.46)
   enzyme: fructose-2,6-bisphosphate 2-phosphatase, encoded by Zm00018ab014280, Zm00018ab176260
   follows step 2
2. β-D-fructofuranose 6-phosphate + ATP => H+ + β-D-fructose 2,6-bisphosphate + ADP (EC 2.7.1.105)
   enzyme: 6-phosphofructo-2-kinase, encoded by Zm00018ab014280, Zm00018ab295820

Genes (3): Zm00018ab014280, Zm00018ab176260, Zm00018ab295820

This is the pathway fructose 2,6-bisphosphate biosynthesis

Identifier: PWY66-423
Pathway class: Metabolic Regulator Biosynthesis
Evidence in the reference record: computational

Summary (from the reference record of this pathway):
General Background Fructose-2,6-bisphosphate is a potent allosteric regulator with dual simultaneous functions. It is an activator of phosphofructokinase and an inhibitor of fructose-1,6-bisphosphatase, the key rate-limiting enzymes of glycolysis and gluconeogenesis, respectively [PMID 1657152, 8393580, 7574501]. In plants β-D-fructose 2,6-bisphosphate is a key regulator of primary carbohydrate metabolism in photosynthetic tissues [PMID 10899575]. An increased concentration of intracellular β-D-fructose 2,6-bisphosphate increases glycolytic flux, while at low concentrations of the metabolite, there is a net increase in gluconeogenic flux [PMID 12379646]. The metabolic role of β-D-fructose 2,6-bisphosphate has great potential for therapeutic intervention in type II diabetes [PMID 11165514]. About this Pathway Mammals and plants have bifunctional 6-phosphofructo-2-kinase/fructose-2,6-bisphosphatases (PFK/FBPases) that catalyze both the synthesis and degradation of β-D-fructose 2,6-bisphosphate due to two independent catalytic domains in a single polypeptide chain. The kinase domain is localized within the amino-terminal part of the enzyme, and the bisphosphatase domain is in the carboxy-terminal region [PMID 16839880].TIGAR, a novel p53-inducible protein, only catalyzes the dephosphorylation of β-D-fructose 2,6-bisphosphate. In fungi two different enzymes catalyze the two functions. It has been suggested that the primary role of the enzyme is protection against oxidative stress [PMID 16839880]. It increases flux through gluconeogenesis, which increases the isomerization of β-D-fructofuranose 6-phosphate to D-glucopyranose 6-phosphate. The latter metabolite is diverted into the pentose phosphate pathway resulting in the generation of NADPH required for glutathione-peroxide redox reactions and glutathione-glutaredoxin redox reactions and production of glutathione, an important anti-oxidant.
